UDP-alpha-D-glucuronate biosynthesis in Hyphomicrobium facile

Class: Nucleotide-sugar biosynthesis. Proteins placed by automatic annotation (unreviewed entries).

Sub-pathway: UDP-alpha-D-glucuronate from UDP-alpha-D-glucose
Step 1 of 1: UDP-glucose 6-dehydrogenase (EC 1.1.1.22). Genes: SAMN04488557_3021 (A0A1I7NR37)
  UDP-alpha-D-glucose + 2 NAD(+) + H2O = UDP-alpha-D-glucuronate + 2 NADH + 3 H(+) [RHEA:23596]
